MapMan bin: Phytohormone action > signalling peptides > NCRP (non-cysteine-rich-peptide) category > phytosulfokine activity > pythosulfokine precursor polypeptide (PSK)
Species: Vaccinium macrocarpon
Database: MapMan bin assignment (PLAZA 5.0)
Identifier: 11.10.1.2.1
Parent bin: Phytohormone action > signalling peptides > NCRP (non-cysteine-rich-peptide) category > phytosulfokine activity

Genes assigned to this bin (8):
- vmacro01947
- vmacro23105
- vmacro01948
- vmacro03277
- vmacro23109
- vmacro18016
- vmacro21422
- vmacro07360
